Organism: Pseudidiomarina homiensis. Proteins placed by automatic annotation (unreviewed entries).

Member: anhydro-N-acetylmuramic acid kinase (EC 2.7.1.170). Genes: anmK (CWI70_11860, A0A432XUJ5)
  1,6-anhydro-N-acetyl-beta-muramate + ATP + H2O = N-acetyl-D-muramate 6-phosphate + ADP + H(+) [RHEA:24952]
Member: N-acetylmuramic acid 6-phosphate etherase (EC 4.2.1.126). Genes: murQ (CWI70_07685, A0A432Y6Z3)
  N-acetyl-D-muramate 6-phosphate + H2O = N-acetyl-D-glucosamine 6-phosphate + (R)-lactate [RHEA:26410]
Member: UDP-N-acetylmuramate L-alanyl-gamma-D-glutamyl-meso-2,6-diaminoheptanedioate ligase (EC 6.3.2.45). Genes: mpl (CWI70_11970, A0A432XUL6)
  UDP-N-acetyl-alpha-D-muramate + L-alanyl-gamma-D-glutamyl-meso-2,6-diaminopimelate + ATP = UDP-N-acetyl-alpha-D-muramoyl-L-alanyl-gamma-D-glutamyl-meso-2,6-diaminopimelate + ADP + phosphate + H(+) [RHEA:29563]
Other members. Genes: nagZ (CWI70_12225, A0A432XSZ2)

Pathway: peptidoglycan recycling (cell wall biogenesis) in Pseudidiomarina homiensis.
